L-valine degradation in Halomonas korlensis

Class: Amino-acid degradation. Proteins placed by automatic annotation (unreviewed entries).

Member: 3-hydroxyisobutyrate dehydrogenase (EC 1.1.1.31). Genes: SAMN04487955_101223 (A0A1I7F4C2)
  3-hydroxy-2-methylpropanoate + NAD(+) = 2-methyl-3-oxopropanoate + NADH + H(+) [RHEA:17681]
